Tetrahydrofolylpolyglutamate biosynthesis in Coffea arabica

Class: Cofactor biosynthesis. Proteins placed by automatic annotation (unreviewed entries).

Member: tetrahydrofolate synthase (EC 6.3.2.17). Genes: LOC113730437 (A0A6P6W6A0)
  (6S)-5,6,7,8-tetrahydrofolyl-(gamma-L-Glu)(n) + L-glutamate + ATP = (6S)-5,6,7,8-tetrahydrofolyl-(gamma-L-Glu)(n+1) + ADP + phosphate + H(+) [RHEA:10580]
